Organism: Olea europaea
Source: MapMan bin assignment (PLAZA 5.0)

Genes assigned to this bin (2):
- Oeu054873.2
- Oeu055112.1

MapMan bin: Nucleotide metabolism > purines > extracellular ATP > apyrase (APY)
Identifier: 6.1.6.2
Parent bin: Nucleotide metabolism > purines > extracellular ATP
